# Rragc
Organism: Mus musculus (translated from human by orthology)
Identifier: Q99K70
Protein name: Ras-related GTP-binding protein C

Regulation collected from pathway and interaction resources:
Mtor (Serine/threonine-protein kinase mTOR) acts on Rragc [InnateDB, Lit-BM-17, PhosphoSite; PMID 18497260, 21981924, 24337580, 25446900, 30552228]
Flcn (Folliculin) activates Rragc [HINT, SIGNOR; PMID 31672913, 31704029, 36103527, 24095279]
Signalling regulators without a cited paper, each activates Rragc: Prp4k [Wang]
Foxp3 (Forkhead box protein P3) regulates transcription of Rragc [HTRIdb; PMID 20554955]
Trim28 (Transcription intermediary factor 1-beta) regulates transcription of Rragc [PAZAR; PMID 17542650]
Phosphorylation at Ser21 by Mtor [PhosphoSite]
Phosphorylation at Thr393 by Mtor [PhosphoSite]
Binding partners, no direction known: Lamtor1 [HINT, IntAct; PMID 22424946, 22980980, 25561175, 25567906, 28935770, 31601708, 31672913, 31704029, 32868926, 33961781, 35338845, 36103527, 36697823, 37398436, 20381137]; Nol8 [HPRD, SPIKE; PMID 14660641, 16713569]; Rraga [HINT, HPRD, IntAct, Lit-BM-17, SPIKE, Wang; PMID 11073942, 20381137, 21816923, 22424946, 24337580, 25561175, 25567906, 28935770, 29590090, 31601708, 31601764, 31672913, 31704029, 32868926, 33961781, 35338845, 36103527, 36697823, 37398436, 16189514, 21981924, 23184942, 25936802, 26186194, 16713569]; Rragb [HINT, HPRD, IntAct, SPIKE, Wang; PMID 11073942, 20381137, 22424946, 24337580, 25561175, 25567906, 33961781, 17145710]; Rragc [HINT, HPRD; PMID 11073942, 14660641, 37398436]; Slc38a9 [HINT, IntAct; PMID 25561175, 25567906, 32868926, 36103527]